Type II secretion/Type IV pili in Porphyrobacter LM 6

Genome GCF_001720465.1 (Alphaproteobacteria); 1 of 27 orthologous groups present.

- PilF, Type IV pilus assembly pilotin PilF, contains TPR repeats (COG3063): BG023_RS01200 (WP_069308826.1, 248 aa), BG023_RS10345 (WP_190315753.1, 165 aa)
Not found in this genome: EpsS (COG6003), FimT (COG4970), GspC (COG3031), GspD (COG1450), GspE (COG2804), GspF (COG1459), GspL (COG4972), GspM (COG3166), GspN (COG6001), GspO (COG1989), GspO (COG2165), GspS (COG6002), ComE (COG4796), PulJ (COG4795), PilO (COG3167), FimV (COG3170), PilA (COG4969), PilE (COG4968), PilJ (COG6004), PilT (COG2805), PilV (COG4967), PilW (COG4966), PilX (COG4726), PilY1 (COG3419), PilX2 (COG6006), PilY2 (COG6005)
